# Cell cycle organisation > organelle division

Organism: Capsicum annuum
Source: MapMan bin assignment (PLAZA 5.0)

Cell cycle organisation > organelle division > plastid division (31):
- CAN.G108.22
- CAN.G138.1
- CAN.G162.9
- CAN.G1129.46
- CAN.G169.6
- CAN.G929.22
- CAN.G36.16
- CAN.G1288.7
- CAN.G236.6
- CAN.G1376.1
- CAN.G1074.8
- CAN.G1.26
- CAN.G225.5
- CAN.G310.5
- CAN.G851.6
- CAN.G1635.6
- CAN.G1014.20
- CAN.G397.9
- CAN.G874.26
- CAN.G322.101
- CAN.G242.2
- CAN.G738.1
- CAN.G282.84
- CAN.G1200.3
- CAN.G20.10
- CAN.G774.53
- CAN.G46.28
- CAN.G650.1
- CAN.G507.4
- CAN.G337.47
- CAN.G1039.15

Cell cycle organisation > organelle division > mitochondrion and peroxisome division (18):
CAN.G504.84, CAN.G1126.24, CAN.G1167.4, CAN.G285.12, CAN.G116.21, CAN.G397.89, CAN.G1178.27, CAN.G1041.36, CAN.G206.115, CAN.G100.77, CAN.G575.97, CAN.G170.47, CAN.G1255.2, CAN.G1191.3, CAN.G585.40, CAN.G745.8, CAN.G48.28, CAN.G641.49

Identifier: 13.6
Parent bin: Cell cycle organisation
Child terms with annotated genes: Cell cycle organisation > organelle division > plastid division (31); Cell cycle organisation > organelle division > mitochondrion and peroxisome division (18)
